# Basal transcription factors - Ursus americanus (American black bear)
KEGG pathway uar03022
Organism: Ursus americanus (American black bear) (Eukaryotes > Animals > Mammals > Carnivora)
Genes are placed on KEGG's reference pathway by orthology. The organism may not use every step.
Class: Genetic Information Processing > Transcription

Genes:
- CDK7 (123800225): cyclin-dependent kinase 7 isoform X1 [K02202; EC 2.7.11.22, 2.7.11.23]
- TBP (123775433): transcription initiation factor TFIID TATA-box-binding protein [K03120]
- TBPL1 (123797572): TATA box-binding protein-like 1 [K03120]
- TBPL2 (123800753): TATA box-binding protein-like 2 [K03120]
- GTF2I (123784724): general transcription factor II-I isoform X1 [K03121]
- GTF2A1 (123798924): transcription initiation factor IIA subunit 1 [K03122]
- GTF2A2 (123779443): transcription initiation factor IIA subunit 2 [K03123]
- GTF2B (123795241): transcription initiation factor IIB [K03124]
- TAF1 (123786510): LOW QUALITY PROTEIN: transcription initiation factor TFIID subunit 1 [K03125; EC 2.3.1.48, 2.7.11.1]
- TAF12 (123782125): transcription initiation factor TFIID subunit 12 isoform X1 [K03126]
- TAF13 (123795123): transcription initiation factor TFIID subunit 13 [K03127]
- TAF2 (123797751): transcription initiation factor TFIID subunit 2 isoform X1 [K03128]
- TAF4B (123782046): transcription initiation factor TFIID subunit 4B isoform X1 [K03129]
- TAF4 (123790743): LOW QUALITY PROTEIN: transcription initiation factor TFIID subunit 4 [K03129]
- TAF5L (123782812): TAF5-like RNA polymerase II p300/CBP-associated factor-associated factor 65 kDa subunit 5L isoform X1 [K03130]
- TAF5 (123795921): transcription initiation factor TFIID subunit 5 [K03130]
- TAF6 (123777242): transcription initiation factor TFIID subunit 6 [K03131]
- TAF6L (123789803): TAF6-like RNA polymerase II p300/CBP-associated factor-associated factor 65 kDa subunit 6L isoform X1 [K03131]
- TAF7 (123790231): transcription initiation factor TFIID subunit 7 [K03132]
- TAF7L (123793925): transcription initiation factor TFIID subunit 7-like [K03132]
- TAF9B (123789777): transcription initiation factor TFIID subunit 9B [K03133]
- TAF10 (123782738): transcription initiation factor TFIID subunit 10 [K03134]
- TAF11 (123776195): transcription initiation factor TFIID subunit 11 [K03135]
- GTF2E1 (123784013): general transcription factor IIE subunit 1 [K03136]
- GTF2E2 (123780363): transcription initiation factor IIE subunit beta [K03137]
- GTF2F1 (123779005): transcription initiation factor TFIIF subunit alpha [K03138]
- GTF2F2 (123791824): transcription initiation factor TFIIF subunit beta [K03139; EC 5.6.2.-]
- GTF2H1 (123799503): general transcription factor IIH subunit 1 isoform X1 [K03141]
- 123800234: general transcription factor IIH subunit 2 [K03142]
- GTF2H3 (123779959): general transcription factor IIH subunit 3 isoform X1 [K03143]
- GTF2H4 (123794268): general transcription factor IIH subunit 4 [K03144]
- CCNH (123791500): cyclin-H isoform X1 [K06634]
- MNAT1 (123800678): CDK-activating kinase assembly factor MAT1 [K10842]
- ERCC3 (123779496): general transcription and DNA repair factor IIH helicase subunit XPB [K10843; EC 5.6.2.4]
- ERCC2 (123800369): general transcription and DNA repair factor IIH helicase subunit XPD isoform X1 [K10844; EC 5.6.2.3]
- GTF2H5 (123797490): general transcription factor IIH subunit 5 [K10845]
- TAF9 (123800222): transcription initiation factor TFIID subunit 9 [K14535]
- TAF8 (123779163): transcription initiation factor TFIID subunit 8 [K14649]
- TAF3 (123802319): transcription initiation factor TFIID subunit 3 [K14650]
- TAF15 (123776875): TATA-binding protein-associated factor 2N [K14651]
